A KEGG organism pathway
Organism: Salisediminibacterium beveridgei (Prokaryotes > Bacteria > Bacilli > Salisediminibacterium)
Projected from a reference pathway through KEGG orthologs, so not all of it need apply to this organism.

[Reaction sequence 1 (genes listed for only part of it)]
(1) Pyruvate => (R)-2-Methylmalate. Reaction R07399. No gene is listed for this step.
(2) (R)-2-Methylmalate <=> 2-Methylmaleate. (R)-2-Methylmalate <=> 2-Methylmaleate + H2O (R03896, EC 4.2.1.35). Catalysed by 3-isopropylmalate/(R)-2-methylmalate dehydratase large subunit: leuC-2 (BBEV_1044); 3-isopropylmalate/(R)-2-methylmalate dehydratase small subunit: leuD (BBEV_1043).
(3) 2-Methylmaleate <=> D-erythro-3-Methylmalate. 2-Methylmaleate + H2O <=> D-erythro-3-Methylmalate (R03898, EC 4.2.1.35). Catalysed by 3-isopropylmalate/(R)-2-methylmalate dehydratase large subunit: leuC-2; 3-isopropylmalate/(R)-2-methylmalate dehydratase small subunit: leuD.
(4) D-erythro-3-Methylmalate <=> 2-Oxobutanoate. 2-Oxobutanoate + CO2 + NADH + H+ <=> D-erythro-3-Methylmalate + NAD+ (R00994, EC 1.1.1.85). Catalysed by 3-isopropylmalate dehydrogenase: leuB (BBEV_1045).

[Further reactions]
  Pyruvate => Parapyruvate. Parapyruvate <=> 2 Pyruvate (R00008, EC 4.1.3.17). Catalysed by 4-hydroxy-4-methyl-2-oxoglutarate aldolase: BBEV_0416.
  Pyruvate => (S)-2-Acetolactate. (S)-2-Acetolactate + CO2 <=> 2 Pyruvate (R00226, EC 2.2.1.6). Catalysed by acetolactate synthase I/II/III large subunit: ilvB (BBEV_1049); acetolactate synthase I/III small subunit: ilvH (BBEV_1048).
  Itaconate <=> Itaconyl-CoA. ATP + Itaconate + CoA <=> ADP + Orthophosphate + Itaconyl-CoA (R02404, EC 6.2.1.5). Catalysed by succinyl-CoA synthetase alpha subunit: sucD (BBEV_1839); succinyl-CoA synthetase beta subunit: sucC (BBEV_1840).

This pathway is C5-Branched dibasic acid metabolism - Salisediminibacterium beveridgei.
KEGG pathway bbev00660
Class: Metabolism > Carbohydrate metabolism
